# RNA processing > organelle machinery > RNA modification > C-to-U RNA editing > PPR-type RNA editing factor activities > RNA editing factor (MEF37)

Organism: Arabidopsis thaliana
Source: MapMan bin assignment (PLAZA 5.0)

Genes assigned to this bin (2):
- AT5G06540 (Pentatricopeptide repeat (PPR) superfamily protein)
- AT5G08305 (Pentatricopeptide repeat (PPR) superfamily protein)

Identifier: 16.11.3.3.4.21
Parent bin: RNA processing > organelle machinery > RNA modification > C-to-U RNA editing > PPR-type RNA editing factor activities
